Organism: Amphiplicatus metriothermophilus. Proteins placed by automatic annotation (unreviewed entries).

Member: mannonate dehydratase (EC 4.2.1.8). Genes: SAMN06297382_2257 (A0A239PX32)
  D-mannonate = 2-dehydro-3-deoxy-D-gluconate + H2O [RHEA:20097]
Member: glucuronate isomerase (EC 5.3.1.12). Genes: uxaC (SAMN06297382_2276, A0A239PWC9)
  aldehydo-D-galacturonate = keto-D-tagaturonate [RHEA:27702]
  D-glucuronate = D-fructuronate [RHEA:13049]

Pathway: pentose and glucuronate interconversion (carbohydrate metabolism) in Amphiplicatus metriothermophilus.
